MapMan bin: RNA biosynthesis > RNA polymerase I-dependent transcription > TFIf basal transcription factor heterodimer
Species: Triticum turgidum
Database: MapMan bin assignment (PLAZA 5.0)
Identifier: 15.2.5
Parent bin: RNA biosynthesis > RNA polymerase I-dependent transcription
Child terms with annotated genes: RNA biosynthesis > RNA polymerase I-dependent transcription > TFIf basal transcription factor heterodimer > small subunit (2); RNA biosynthesis > RNA polymerase I-dependent transcription > TFIf basal transcription factor heterodimer > large subunit (2)

RNA biosynthesis > RNA polymerase I-dependent transcription > TFIf basal transcription factor heterodimer > small subunit (2):
TRITD3Av1G084770, TRITD3Bv1G087970

RNA biosynthesis > RNA polymerase I-dependent transcription > TFIf basal transcription factor heterodimer > large subunit (2):
TRITD4Av1G096180, TRITD4Bv1G087360
